Path2Models BMID000000142767: Chlorocyclohexane and chlorobenzene degradation
Organism: Burkholderia phenoliruptrix BR3459a
14 reactions and 17 genes.
The model assigns no subsystems; reactions are grouped by the KEGG pathway of their KEGG reaction, so a group may be only a fragment of its pathway. Arrows are two-way because the pipeline did not curate directions.

1. 4-carboxymethylenebut-2-en-4-olide lactonohydrolase (MNXR60298_i), EC 3.1.1.45
   H2O + trans-dienelactone <=> H(+) + maleylacetate  (intracellular)
   Genes: BUPH_01245 or BUPH_01514 or BUPH_04024
   KEGG R06838

2. 4-Carboxymethylenebut-2-en-4-olide lactonohydrolase (MNXR10798_i), EC 3.1.1.45
   H2O + 4-carboxylatomethylenebut-2-en-4-olide <=> H(+) + maleylacetate  (intracellular)
   Genes: BUPH_01245 or BUPH_01514 or BUPH_04024
   KEGG R03893

3. catechol:oxygen 1,2-oxidoreductase (MNXR16933_i), EC 1.13.11.1
   2 H(+) + 2-chloro-cis,cis-muconate(2-) <=> 3-chlorocatechol + dioxygen  (intracellular)
   Genes: BUPH_01847 or BUPH_02467 or BUPH_04515
   KEGG R06839

4. catechol:oxygen 1,2-oxidoreductase (MNXR60295_i), EC 1.13.11.1
   H(+) + 2,3,5-trichloro-cis,cis-muconate(2-) <=> dioxygen + 3,4,6-trichlorocatechol  (intracellular)
   Genes: BUPH_01847 or BUPH_02467 or BUPH_04515
   KEGG R06833

5. benzene,NADH:oxygene 1,2-oxidoreductase (MNXR7517_i), EC 1.14.12.3
   H(+) + NADH(2-) + benzene + dioxygen <=> cis-1,2-dihydrobenzene-1,2-diol + NAD(+)  (intracellular)
   Genes: BUPH_00619 or BUPH_01289 or BUPH_01301 or BUPH_04468
   KEGG R03543

6. R05446 (MNXR16113_i), EC 1.14.13.-
   H2O + Cl(-) + 5-chlorohydroxyquinol + 2 NAD(+) <=> H(+) + 2 NADH(2-) + 2,5-dichloro-p-quinol + dioxygen  (intracellular)
   Genes: BUPH_00619 or BUPH_01289
   KEGG R05446

7. R04258 (MNXR15616_i), EC 1.13.11.1
   2 H(+) + 3-chloro-cis,cis-muconate(2-) <=> 4-chlorocatechol + dioxygen  (intracellular)
   Genes: BUPH_01847 or BUPH_02467 or BUPH_04515
   KEGG R04258

8. tetrachlorocatechol:oxygen 1,2-oxidoreductase (MNXR61044_i), EC 1.13.11.1
   H(+) + tetrachloro-cis,cis-muconate(2-) <=> dioxygen + tetrachlorocatechol  (intracellular)
   Genes: BUPH_01847 or BUPH_02467 or BUPH_04515
   KEGG R09134

9. 4-carboxymethylenebut-2-en-4-olide lactonohydrolase (MNXR60296_i), EC 3.1.1.45
   H2O + 2,5-dichloro-trans-dienelactone <=> H(+) + 2,5-dichloro-4-oxohex-2-enedioate(2-)  (intracellular)
   Genes: BUPH_01245 or BUPH_01514 or BUPH_04024
   KEGG R06835

10. R05511 (MNXR16163_i), EC 3.1.1.45
   H2O + cis-2-chloro-4-carboxylatomethylenebut-2-en-1,4-olide <=> H(+) + 2-chloromaleylacetate  (intracellular)
   Genes: BUPH_01245 or BUPH_01514 or BUPH_04024
   KEGG R05511

11. R05390 (MNXR16060_i), EC 5.5.1.1
   H(+) + 3-chloro-cis,cis-muconate(2-) <=> CO(2) + Cl(-) + protoanemonin  (intracellular)
   Genes: BUPH_01845
   KEGG R05390

12. Protoanemonin lactonohydrolase (MNXR41907_i), EC 3.1.1.45
   H2O + protoanemonin <=> H(+) + cis-Acetylacrylate  (intracellular)
   Genes: BUPH_01245 or BUPH_01514 or BUPH_04024
   KEGG R05510

13. Chloroacetic acid halidohydrolase (MNXR9912_i), EC 3.8.1.10, 3.8.1.2, 3.8.1.3, 3.8.1.9
   H(+) + glycolate + Cl(-) <=> chloroacetate + H2O  (intracellular)
   Genes: BUPH_04069 or BUPH_05503 or BUPH_02770 or BUPH_05624 or BUPH_05935 or BUPH_06248
   KEGG R05287

14. 2,3,5-trichlorodienelactone lactonohydrolase (MNXR61046_i), EC 3.1.1.45
   H2O + 2,3,5-Trichlorodienelactone <=> H(+) + 2,3,5-trichloromaleylacetic acid  (intracellular)
   Genes: BUPH_01245 or BUPH_01514 or BUPH_04024
   KEGG R09136